Organism: Triticum turgidum
Source: MapMan bin assignment (PLAZA 5.0)

Genes assigned to this bin (2):
- TRITD2Bv1G054020
- TRITD2Av1G040060

MapMan bin: RNA biosynthesis > RNA polymerase II-dependent transcription > transcription co-activation > SAGA complex > SPT recruitment module > assembly platform component TRA1
Identifier: 15.3.4.3.3.1
Parent bin: RNA biosynthesis > RNA polymerase II-dependent transcription > transcription co-activation > SAGA complex > SPT recruitment module
